L-tyrosine biosynthesis I

Organism: Lactococcus lactis 1064-C11
Source: Lactococcus_lactis_1064_C11_PGDB PathoLogic 1.0 (computationally predicted pathway/genome database)

Steps:
1. chorismate => prephenate (EC 5.4.99.5; CHORISMATEMUT-RXN)
   no enzyme is linked to this step in the database
2. prephenate + NAD+ => 3-(4-hydroxyphenyl)pyruvate + CO2 + NADH (EC 1.3.1.12; PREPHENATEDEHYDROG-RXN)
   enzyme: Prephenate dehydrogenase, encoded by tyrA (PPHIGDPK_00018)
3. 3-(4-hydroxyphenyl)pyruvate + L-glutamate <=> L-tyrosine + 2-oxoglutarate (EC 2.6.1.1, 2.6.1.57, 2.6.1.5, 2.6.1.27; TYROSINE-AMINOTRANSFERASE-RXN)
   enzyme: Aspartate aminotransferase, encoded by PPHIGDPK_00124

Genes (2): tyrA, PPHIGDPK_00124

Identifier: TYRSYN
Pathway class: L-tyrosine Biosynthesis
Part of: superpathway of L-tyrosine biosynthesis; superpathway of aromatic amino acid biosynthesis
Linked pathways: chorismate -> chorismate biosynthesis I; prephenate -> L-phenylalanine biosynthesis I
Evidence: computational
